Protein lipoylation via endogenous pathway in Oceanicella actignis

Class: Protein modification. Proteins placed by automatic annotation (unreviewed entries).

Sub-pathway: protein N(6)-(lipoyl)lysine from octanoyl-[acyl-carrier-protein]
Step 1 of 2: lipoyl(octanoyl) transferase (EC 2.3.1.181). Genes: lipB (SAMN05216200_108101, A0A1M7TP34)
  octanoyl-[ACP] + L-lysyl-[protein] = N(6)-octanoyl-L-lysyl-[protein] + holo-[ACP] + H(+) [RHEA:17665]
Step 2 of 2: lipoyl synthase (EC 2.8.1.8). Genes: lipA (SAMN05216200_103261, A0A1M7SUY3)
  [[Fe-S] cluster scaffold protein carrying a second [4Fe-4S](2+) cluster] + N(6)-octanoyl-L-lysyl-[protein] + 2 oxidized [2Fe-2S]-[ferredoxin] + 2 S-adenosyl-L-methionine + 4 H(+) = [[Fe-S] cluster scaffold protein] + N(6)-[(R)-dihydrolipoyl]-L-lysyl-[protein] + 4 Fe(3+) + 2 hydrogen sulfide + 2 5'-deoxyadenosine + 2 L-methionine + 2 reduced [2Fe-2S]-[ferredoxin] [RHEA:16585]
